Biotin biosynthesis in Clostridium collagenovorans DSM 3089

Class: Cofactor biosynthesis. Proteins placed by automatic annotation (unreviewed entries).

Sub-pathway: 7,8-diaminononanoate from 8-amino-7-oxononanoate (SAM route)
Step 1 of 1: adenosylmethionine--8-amino-7-oxononanoate transaminase (EC 2.6.1.62). Genes: bioA (SAMN02745196_00196, A0A1M5SJC2)
  (8S)-8-amino-7-oxononanoate + S-adenosyl-L-methionine = S-adenosyl-4-methylsulfanyl-2-oxobutanoate + (7R,8S)-7,8-diammoniononanoate [RHEA:16861]

Sub-pathway: biotin from 7,8-diaminononanoate
Step 1 of 2: dethiobiotin synthase (EC 6.3.3.3). Genes: bioD (SAMN02745196_00195, A0A1M5SK78)
  (7R,8S)-7,8-diammoniononanoate + CO2 + ATP = (4R,5S)-dethiobiotin + ADP + phosphate + 3 H(+) [RHEA:15805]
  (7R,8S)-8-amino-7-(carboxyamino)nonanoate + ATP = (4R,5S)-dethiobiotin + ADP + phosphate + H(+) [RHEA:63684]
Step 2 of 2: biotin synthase (EC 2.8.1.6). Genes: bioB (SAMN02745196_00194, A0A1M5SJ67)
  (4R,5S)-dethiobiotin + (sulfur carrier)-SH + 2 reduced [2Fe-2S]-[ferredoxin] + 2 S-adenosyl-L-methionine = (sulfur carrier)-H + biotin + 2 5'-deoxyadenosine + 2 L-methionine + 2 oxidized [2Fe-2S]-[ferredoxin] [RHEA:22060]
